# Bacterial secretion system - Moraxella ovis
KEGG pathway moi03070
Organism: Moraxella ovis (Prokaryotes > Bacteria > other Gammaproteobacteria > Moraxella)
The steps and any description are KEGG's general ones. This genome's genes are matched to them by orthology.
Class: Environmental Information Processing > Membrane transport

Gram-negative bacteria secrete a wide range of proteins whose functions include biogenesis of organelles, such as pilli and flagella, nutrient acquisition, virulence, and efflux of drugs and other toxins. Six distinct secretion systems have been shown to mediate protein export through the inner and outer membranes of Gram-negative bacteria. These pathways are highly conserved throughout the Gram-negative bacterial species. In Gram-positive bacteria, secreted proteins are commonly translocated across the single membrane by the Sec pathway or the two-arginine (Tat) pathway.

Genes:
* MOVS_07175: secretion protein [K12340]
* MOVS_07180: hemolysin
* MOVS_07185: peptidase C39 [K11004]
* secD (MOVS_05320): preprotein translocase subunit SecD [K03072]
* MOVS_05315: preprotein translocase subunit SecF [K03074]
* MOVS_08835: preprotein translocase subunit SecE [K03073]
* MOVS_09670: preprotein translocase subunit SecG [K03075]
* secY (MOVS_08355): preprotein translocase subunit SecY [K03076]
* MOVS_05325: preprotein translocase subunit YajC [K03210]
* MOVS_10650: membrane protein insertase [K03217]
* secA (MOVS_09010): preprotein translocase subunit SecA [K03070; EC 7.4.2.8]
* MOVS_04690: cell division protein FtsY [K03110]
* MOVS_03425: preprotein translocase subunit SecB [K03071]
* MOVS_05950: RNA-binding protein [K03106; EC 3.6.5.4]
* MOVS_00535: hypothetical protein [K03116]
* MOVS_00530: hypothetical protein [K03117]
* MOVS_00525: preprotein translocase [K03118]
